LPS lipid A biosynthesis in Rhodopseudomonas pseudopalustris

Class: Bacterial outer membrane biogenesis. Proteins placed by automatic annotation (unreviewed entries).

Member: UDP-N-acetylglucosamine diphosphorylase (EC 2.7.7.23); glucosamine-1-phosphate N-acetyltransferase (EC 2.3.1.157). Genes: glmU (SAMN05444123_10569, A0A1H8SUM6)
  N-acetyl-alpha-D-glucosamine 1-phosphate + UTP + H(+) = UDP-N-acetyl-alpha-D-glucosamine + diphosphate [RHEA:13509]
  alpha-D-glucosamine 1-phosphate + acetyl-CoA = N-acetyl-alpha-D-glucosamine 1-phosphate + CoA + H(+) [RHEA:13725]
Member: UDP-3-O-(3-hydroxymyristoyl)glucosamine N-acyltransferase (EC 2.3.1.191). Genes: lpxD (SAMN05444123_105301, A0A1H8TB05)
  a UDP-3-O-[(3R)-3-hydroxyacyl]-alpha-D-glucosamine + a (3R)-hydroxyacyl-[ACP] = a UDP-2-N,3-O-bis[(3R)-3-hydroxyacyl]-alpha-D-glucosamine + holo-[ACP] + H(+) [RHEA:53836]
Member: lipid-A-disaccharide synthase (EC 2.4.1.182). Genes: lpxB (SAMN05444123_105297, A0A1H8TA96)
  a lipid X + a UDP-2-N,3-O-bis[(3R)-3-hydroxyacyl]-alpha-D-glucosamine = a lipid A disaccharide + UDP + H(+) [RHEA:67828]
